Pentose and glucuronate interconversions - Candidatus Nanohalovita haloferacivicina
KEGG pathway nhf00040
Organism: Candidatus Nanohalovita haloferacivicina (Prokaryotes > Archaea > Nanohalarchaeota > Nanohalovita)
Derived from the reference map by orthology, which does not show that the pathway is active here.
Only part of this genome's gene assignments is listed here.
Class: Metabolism > Carbohydrate metabolism

## Reactions
* UDP-glucose <=> UDP-glucuronate. UDP-glucose + H2O + 2 NAD+ <=> UDP-glucuronate + 2 NADH + 2 H+ (R00286, EC 1.1.1.22). Catalysed by UDPglucose 6-dehydrogenase: ugd (HBNXNv_1201).
